Glycerophospholipid metabolism in Orenia marismortui

Class: Membrane lipid metabolism. Proteins placed by automatic annotation (unreviewed entries).

Member: glycerol-3-phosphate dehydrogenase [NAD(P)(+)] (EC 1.1.1.94); glycerol-3-phosphate dehydrogenase (NAD(+)) (EC 1.1.1.8). Genes: gpsA (C7959_10419, A0A4R8H0Q8)
  sn-glycerol 3-phosphate + NAD(+) = dihydroxyacetone phosphate + NADH + H(+) [RHEA:11092]
  sn-glycerol 3-phosphate + NADP(+) = dihydroxyacetone phosphate + NADPH + H(+) [RHEA:11096]
